# Chagas disease - Phascolarctos cinereus (koala)
KEGG pathway pcw05142
Organism: Phascolarctos cinereus (koala) (Eukaryotes > Animals > Mammals > other Metatheria)
Derived from the reference map by orthology, which does not show that the pathway is active here.
Class: Human Diseases > Infectious disease: parasitic

Trypanosoma cruzi is an intracellular protozoan parasite that causes Chagas disease, also called American trypanosomiasis. The parasite life cycle involves hematophagous reduviid bugs as vectors. Once parasites enter the host body, they invade diverse host cells including cardiomyocytes. Establishment of infection depends on various parasite molecules such as cruzipain, oligopeptidase B, and trans-sialidase that activate Ca2+ signaling. Internalized parasites escape from the parasitophorous vacuole using secreted pore-forming TcTOX molecule and replicate in the cytosol. Multiplied parasites eventually lyse infected host cells and are released in the circulation. During these events, the parasites manipulate host innate immunity and elicit cardiomyocyte hypertrophy. T lymphocyte responses are also disturbed.

Interactions and regulation (reference wiring, genes placed by orthology)
Key: -> activation, -| inhibition, => induced expression, =| repressed expression, --- binding, -+- dissociation, ..> indirect effect, -/- lost interaction, ... state change.
TLR4 -> TICAM1 (indirect effect)
TICAM1 => LOC110199211 group (LOC110199211, LOC110199212, LOC110199213, LOC110199216, LOC110199218); CCL5; LOC110192271 (indirect effect)
IFNG -> IFNGR1/IFNGR2
IFNGR1/IFNGR2 -> NOS2 (indirect effect)
TNF -> TNFRSF1A
TNFRSF1A -> NOS2 (indirect effect)
the complex of TLR6 + TLR2 -> MYD88
MYD88 -> IRAK1/IRAK4
MYD88 -> NOS2 (indirect effect)
IRAK1/IRAK4 -> TRAF6
TRAF6 -> MAP2K4; IKBKG/CHUK/IKBKB (indirect effect)
TRAF6 -> MAPK1/MAPK3; MAPK11 group (MAPK11, MAPK12, MAPK13, MAPK14) (phosphorylation, indirect effect)
MAP2K4 -> MAPK10/MAPK8/MAPK9 (phosphorylation)
MAPK10/MAPK8/MAPK9 -> FOS/JUN (phosphorylation)
FOS/JUN => LOC110199211 group; CCL5; LOC110192271; TNF; IL12A/IL12B; IL6; CXCL8; LOC110192234 group (LOC110192234, LOC110192261, LOC110221252, LOC110221256, LOC110221274)
MAPK11 group -> FOS/JUN
MAPK11 group -> PPP2R1B group (PPP2R1B, PPP2R1A, PPP2R2B, PPP2R2D, PPP2R2C, PPP2R2A, PPP2CA, PPP2CB, LOC110194908) (indirect effect)
PPP2R1B group -| IRAK1/IRAK4 (dephosphorylation)
MAPK1/MAPK3 -> FOS/JUN
IKBKG/CHUK/IKBKB phosphorylates NFKBIA
NFKBIA -+- NFKB1/RELA
NFKB1/RELA -> PPP2R1B group
NFKB1/RELA => IL1B
TLR9 -> MYD88
CALR/110209460 [CALR] -| C1QA/C1QB/C1QC
IL10 -| NOS2 (indirect effect)
TGFB1/TGFB2/TGFB3 -| NOS2 (indirect effect)
110215741 [ACE]/110215742 [ACE] -| KNG1
KNG1 -> BDKRB2
BDKRB2 -> GNAQ group (GNAQ, GNA11, GNA14, GNA15)
GNAQ group -> PLCB3 group (PLCB3, PLCB1, PLCB4, PLCB2) (indirect effect)
GNAI1 group (GNAI1, GNAI2, GNAI3, GNAO1) -> PLCB3 group (indirect effect)
GNAS/GNAL -> ADCY1 (indirect effect)
PIK3R3 group (PIK3R3, PIK3R1, PIK3R2, PIK3CD, PIK3CA, PIK3CB) -> AKT2/AKT1/AKT3 via Phosphatidylinositol-3,4,5-trisphosphate
FASLG -> FAS
FAS -> FADD
FADD -> CASP8
FADD --- CFLAR
CFLAR -| CASP8
TNFRSF1A -> FADD (indirect effect)
the complex of TGFBR1 + TGFBR2 -> SMAD2 (phosphorylation)
SMAD2 => SERPINE1
FAS -> CASP8 (indirect effect)
CASP8 -> NFKBIA (indirect effect)
NFKB1/RELA => IL2
CD3D group (CD3D, CD3E, CD3G, CD247) -> CASP8 (indirect effect)

Genes
PIK3CD (110199476): phosphatidylinositol 4,5-bisphosphate 3-kinase catalytic subunit delta isoform [K00922; EC 2.7.1.153]
PIK3CA (110204454): phosphatidylinositol 4,5-bisphosphate 3-kinase catalytic subunit alpha isoform [K00922; EC 2.7.1.153]
PIK3CB (110208219): phosphatidylinositol 4,5-bisphosphate 3-kinase catalytic subunit beta isoform isoform X1 [K00922; EC 2.7.1.153]
110215741: LOW QUALITY PROTEIN: angiotensin-converting enzyme-like [K01283; EC 3.4.15.1]
110215742: LOW QUALITY PROTEIN: angiotensin-converting enzyme-like [K01283; EC 3.4.15.1]
FADD (110197147): FAS-associated death domain protein [K02373]
NFKB1 (110209686): LOW QUALITY PROTEIN: nuclear factor NF-kappa-B p105 subunit [K02580]
PIK3R3 (110209293): phosphatidylinositol 3-kinase regulatory subunit gamma [K02649]
PIK3R1 (110216530): phosphatidylinositol 3-kinase regulatory subunit alpha isoform X1 [K02649]
PIK3R2 (110223395): phosphatidylinositol 3-kinase regulatory subunit beta [K02649]
TNF (110199397): tumor necrosis factor [K03156]
TNFRSF1A (110213819): tumor necrosis factor receptor superfamily member 1A [K03158]
TRAF6 (110192620): TNF receptor-associated factor 6 [K03175; EC 2.3.2.27]
PPP2R1B (110210692): serine/threonine-protein phosphatase 2A 65 kDa regulatory subunit A beta isoform [K03456]
PPP2R1A (110219910): serine/threonine-protein phosphatase 2A 65 kDa regulatory subunit A alpha isoform [K03456]
KNG1 (110210135): kininogen-1 isoform X1 [K03898]
BDKRB2 (110222400): B2 bradykinin receptor [K03916]
SERPINE1 (110194266): plasminogen activator inhibitor 1 [K03982]
C1QA (110206037): complement C1q subcomponent subunit A [K03986]
C1QB (110206039): complement C1q subcomponent subunit B [K03987]
C1QC (110206038): complement C1q subcomponent subunit C [K03988]
C3 (110197414): complement C3 [K03990]
PPP2R2B (110192878): serine/threonine-protein phosphatase 2A 55 kDa regulatory subunit B beta isoform isoform X1 [K04354]
PPP2R2D (110198683): serine/threonine-protein phosphatase 2A 55 kDa regulatory subunit B delta isoform isoform X1 [K04354]
PPP2R2C (110212192): LOW QUALITY PROTEIN: protein phosphatase 2, regulatory subunit B, gamma [K04354]
PPP2R2A (110222633): serine/threonine-protein phosphatase 2A 55 kDa regulatory subunit B alpha isoform isoform X1 [K04354]
MAPK1 (110215167): LOW QUALITY PROTEIN: mitogen-activated protein kinase 1 [K04371; EC 2.7.11.24]
MAPK3 (110221918): mitogen-activated protein kinase 3 [K04371; EC 2.7.11.24]
FOS (110208312): proto-oncogene c-Fos [K04379]
LOC110194908 (110194908): serine/threonine-protein phosphatase 2A catalytic subunit beta isoform-like isoform X1 [K04382; EC 3.1.3.16]
PPP2CA (110211727): serine/threonine-protein phosphatase 2A catalytic subunit alpha isoform isoform X1 [K04382; EC 3.1.3.16]
PPP2CB (110223036): serine/threonine-protein phosphatase 2A catalytic subunit beta isoform [K04382; EC 3.1.3.16]
TGFBR2 (110212998): TGF-beta receptor type-2 [K04388; EC 2.7.11.30]
FASLG (110197002): tumor necrosis factor ligand superfamily member 6 [K04389]
FAS (110198951): tumor necrosis factor receptor superfamily member 6 [K04390]
CASP8 (110197193): caspase-8 [K04398; EC 3.4.22.61]
MAP2K4 (110193880): dual specificity mitogen-activated protein kinase kinase 4 isoform X1 [K04430; EC 2.7.12.2]
MAPK10 (110209710): mitogen-activated protein kinase 10 isoform X1 [K04440; EC 2.7.11.24]
MAPK8 (110215514): mitogen-activated protein kinase 8 isoform X1 [K04440; EC 2.7.11.24]
MAPK9 (110216709): mitogen-activated protein kinase 9 isoform X1 [K04440; EC 2.7.11.24]
MAPK11 (110205920): LOW QUALITY PROTEIN: mitogen-activated protein kinase 11 [K04441; EC 2.7.11.24]
MAPK12 (110205921): mitogen-activated protein kinase 12 isoform X1 [K04441; EC 2.7.11.24]
MAPK13 (110217326): mitogen-activated protein kinase 13 [K04441; EC 2.7.11.24]
MAPK14 (110217327): mitogen-activated protein kinase 14 isoform X1 [K04441; EC 2.7.11.24]
JUN (110212948): transcription factor AP-1 [K04448]
AKT2 (110202713): RAC-beta serine/threonine-protein kinase [K04456; EC 2.7.11.1]
AKT1 (110203042): LOW QUALITY PROTEIN: RAC-alpha serine/threonine-protein kinase [K04456; EC 2.7.11.1]
AKT3 (110205475): RAC-gamma serine/threonine-protein kinase isoform X1 [K04456; EC 2.7.11.1]
CHUK (110213919): inhibitor of nuclear factor kappa-B kinase subunit alpha isoform X1 [K04467; EC 2.7.11.10]
SMAD2 (110207982): mothers against decapentaplegic homolog 2 isoform X1 [K04500]
IL1B (110192539): interleukin-1 beta [K04519]
GNAO1 (110193656): guanine nucleotide-binding protein G(o) subunit alpha isoform X1 [K04534]
GNAI1 (110206959): guanine nucleotide-binding protein G(i) subunit alpha-1 [K04630]
GNAI2 (110216929): guanine nucleotide-binding protein G(i) subunit alpha-2 [K04630]
GNAI3 (110218213): guanine nucleotide-binding protein G(k) subunit alpha isoform X1 [K04630]
GNAS (110205152): guanine nucleotide-binding protein G(s) subunit alpha [K04632]
GNAL (110207788): guanine nucleotide-binding protein G(olf) subunit alpha [K04633]
GNAQ (110214560): guanine nucleotide-binding protein G(q) subunit alpha [K04634]
GNA11 (110223412): guanine nucleotide-binding protein subunit alpha-11 [K04635]
GNA14 (110214627): guanine nucleotide-binding protein subunit alpha-14 [K04636]
GNA15 (110223486): guanine nucleotide-binding protein subunit alpha-15 [K04637]
TGFBR1 (110214564): TGF-beta receptor type-1 [K04674; EC 2.7.11.30]
IFNG (110211092): interferon gamma isoform X1 [K04687]
CFLAR (110197210): CASP8 and FADD-like apoptosis regulator isoform X1 [K04724]
MYD88 (110197028): myeloid differentiation primary response protein MyD88 [K04729]
IRAK1 (110201533): interleukin-1 receptor-associated kinase 1 isoform X1 [K04730; EC 2.7.11.1]
IRAK4 (110199045): interleukin-1 receptor-associated kinase 4 isoform X1 [K04733; EC 2.7.11.1]
NFKBIA (110211795): NF-kappa-B inhibitor alpha [K04734]
RELA (110195563): transcription factor p65 isoform X1 [K04735]
IFNGR1 (110208928): interferon gamma receptor 1 [K05132]
IFNGR2 (110214784): interferon gamma receptor 2 [K05133]
IL6 (110213115): interleukin-6 [K05405]
IL12A (110210080): interleukin-12 subunit alpha [K05406]
LOC110192234 (110192234): monocyte chemotactic protein 1B-like [K05408]
LOC110192261 (110192261): C-C motif chemokine 3-like 1 [K05408]
LOC110221252 (110221252): C-C motif chemokine 3-like [K05408]
LOC110221256 (110221256): C-C motif chemokine 3-like [K05408]
LOC110221274 (110221274): C-C motif chemokine 3-like [K05408]
LOC110199211 (110199211): interferon beta-like [K05415]
LOC110199212 (110199212): interferon beta-like [K05415]
LOC110199213 (110199213): interferon beta-like [K05415]
LOC110199216 (110199216): interferon beta-like [K05415]
LOC110199218 (110199218): interferon beta-like [K05415]
IL12B (110212378): interleukin-12 subunit beta [K05425]
IL2 (110223001): interleukin-2-like [K05429]
IL10 (110219537): interleukin-10 [K05443]
TICAM1 (110197380): TIR domain-containing adapter molecule 1 [K05842]
PLCB3 (110195440): LOW QUALITY PROTEIN: 1-phosphatidylinositol 4,5-bisphosphate phosphodiesterase beta-3 [K05858; EC 3.1.4.11]
PLCB1 (110207938): 1-phosphatidylinositol 4,5-bisphosphate phosphodiesterase beta-1 isoform X1 [K05858; EC 3.1.4.11]
PLCB4 (110207974): 1-phosphatidylinositol 4,5-bisphosphate phosphodiesterase beta-4 isoform X1 [K05858; EC 3.1.4.11]
PLCB2 (110223673): 1-phosphatidylinositol 4,5-bisphosphate phosphodiesterase beta-2 isoform X1 [K05858; EC 3.1.4.11]
CD3D (110207189): T-cell surface glycoprotein CD3 delta chain [K06450]
CD3E (110207187): T-cell surface glycoprotein CD3 epsilon chain [K06451]
CD3G (110207190): T-cell surface glycoprotein CD3 gamma chain isoform X1 [K06452]
CD247 (110199767): T-cell surface glycoprotein CD3 zeta chain [K06453]
IKBKB (110196387): inhibitor of nuclear factor kappa-B kinase subunit beta isoform X1 [K07209; EC 2.7.11.10]
IKBKG (110200334): NF-kappa-B essential modulator isoform X1 [K07210]
ADCY1 (110197533): adenylate cyclase type 1 [K08041; EC 4.6.1.1]
110209460: calreticulin-like [K08057]
CALR (110214405): calreticulin [K08057]
CXCL8 (110209794): interleukin-8-like isoform X1 [K10030]
TLR2 (110213633): toll-like receptor 2 isoform X1 [K10159]
TLR4 (110211357): toll-like receptor 4 [K10160]
TLR9 (110197555): toll-like receptor 9 [K10161]
TLR6 (110212027): toll-like receptor 6 [K10169]
CCL5 (110221290): C-C motif chemokine 5-like [K12499]
NOS2 (110192171): nitric oxide synthase, inducible [K13241; EC 1.14.13.39]
TGFB1 (110202366): transforming growth factor beta-1 [K13375]
TGFB2 (110205565): LOW QUALITY PROTEIN: transforming growth factor beta-2 [K13376]
TGFB3 (110208305): transforming growth factor beta-3 [K13377]
LOC110192271 (110192271): monocyte chemotactic protein 1B-like [K14624]
